Cell cycle organisation > cytokinesis > endoplasmic reticulum (ER) reorganisation > ER tubulae formation factor (RHD3/RL)
Erigeron canadensis, MapMan bin assignment (PLAZA 5.0)

Identifier: 13.4.5.2
Parent bin: Cell cycle organisation > cytokinesis > endoplasmic reticulum (ER) reorganisation

Genes assigned to this bin (7):
- ECA232G3404
- ECA236G4546
- ECA238G1363
- ECA238G1854
- ECA247G0469
- ECA247G3508
- ECA247G3617
